Exchange and demand reactions in unclassified Sutterella (metagenomic species pangenome msp_0919)
Subsystem of Gut microbiome atlas model msp_0919, a genome-scale metabolic model of unclassified Sutterella (metagenomic species pangenome msp_0919). It holds 132 reactions.

Boundary reactions, boundary, both ways: Cl-; Cu2+; Mg; Ca2+; H2O; H2; Fe2+; fe3; L-Alanine; L-Arginine; L-Asparagine; L-Aspartate; L-Cysteine; L-Glutamate; L-Glutamine; L-Histidine; L-Isoleucine; L-Leucine; L-Lysine; L-Methionine; L-Phenylalanine; L-Threonine; L-Tryptophan; L-Tyrosine; L-Valine; Glycine; L-Proline; Mn2+; Co2+; Folate; H+; Zn2+; L-Serine.
Boundary reactions, boundary, enters the system: Sulfate; Phosphate; D-Glucose; Adenosine; AMP; Deoxyadenosine; Deoxycytidine; D-Ribose; Heme; HYXN; Inosine; LACT; L-Arabinose; Maltose; Niacin; Pyridoxal; Riboflavin; Thyminose; Uracil; Uridine; Nitrate; PAN; D-Fructose; beta D-Galactose; Starch.
Boundary reactions, boundary, leaves the system: NH3; Biomass; Butyrate; D-Lactate; Formate; Propionate; CO2; Acetate; Succinate; (S,S)-2,3-Butanediol; H2S; Acetaldehyde; Choline; Acetoacetate; Fumarate; Isovaleric acid.
Boundary reactions, boundary, closed by default: Nitrite; O2; Allantoin; Amylotriose; BIOT; Cytidine; Cytosine; D-Alanine; Deoxyguanosine; Deoxyinosine; Deoxyuridine; D-Serine; GLUM; Glycerol; GSH; Guanine; Homocysteine; L-Inositol; Ornithine; PPi; XAN; 5'-Deoxyadenosine; BET; Carnosine; Citrate; Cys-Gly; Glycolaldehyde; Maltohexaose; Methanol; N-Acetyl-D-glucosamine; PM; Putrescine; Sorbitol; Spermidine; Thiamin; TRHL; Oxidized glutathione; Adenine; Nicotinamide; 4-Hydroxybenzoate; D-Glutamate; Siroheme; Selenate; Menaquinone 7; 2-Demethylmenaquinone 8; Menaquinone 8; Ubiquinone-8; ABEE; Neu5Ac; Nicotinamide ribonucleotide; 1,2-Diacyl-sn-glycerol dioctadecanoyl; Cholesterol; L-Fucose; Arabinan; Amylose; H2O2; NO; Sulfite.